Tetrahydrofolate interconversion in Halosimplex litoreum

Class: One-carbon metabolism. Proteins placed by automatic annotation (unreviewed entries).

Member: glycine hydroxymethyltransferase (EC 2.1.2.1). Genes: glyA (I7X12_17385, A0A7T3FXD5)
  (6R)-5,10-methylene-5,6,7,8-tetrahydrofolate + glycine + H2O = (6S)-5,6,7,8-tetrahydrofolate + L-serine [RHEA:15481]
Member: methylenetetrahydrofolate dehydrogenase (NADP(+)) (EC 1.5.1.5); methenyltetrahydrofolate cyclohydrolase (EC 3.5.4.9). Genes: folD (I7X12_17735, A0A7T3KV79)
  (6R)-5,10-methylene-5,6,7,8-tetrahydrofolate + NADP(+) = (6R)-5,10-methenyltetrahydrofolate + NADPH [RHEA:22812]
  (6R)-5,10-methenyltetrahydrofolate + H2O = (6R)-10-formyltetrahydrofolate + H(+) [RHEA:23700]
